# Ankrd24
Organism: Rattus norvegicus (translated from human by orthology)
Evidence: text mining, prediction, high-throughput screens or automatic expansion of pathway diagrams; not curated as such by hand
Identifier: D3Z908

Text-mined or predicted regulation:
1. Transcription factors without a cited paper, each regulates transcription of Ankrd24: A0A8I5ZMQ8, Egr1, Fos [PAZAR, DoRothEA confidence D]; Adnp, Zkscan1 [ReMap, DoRothEA confidence D]